Glycogen biosynthesis in Allorhodopirellula solitaria

Class: Glycan biosynthesis. Proteins placed by automatic annotation (unreviewed entries).

Member: glucose-1-phosphate adenylyltransferase (EC 2.7.7.27). Genes: glgC_1 (CA85_08350, A0A5C5YGC9)
  alpha-D-glucose 1-phosphate + ATP + H(+) = ADP-alpha-D-glucose + diphosphate [RHEA:12120]
Member: starch synthase (EC 2.4.1.21). Genes: glgA (CA85_29420, A0A5C5XT46)
  [(1->4)-alpha-D-glucosyl](n) + ADP-alpha-D-glucose = [(1->4)-alpha-D-glucosyl](n+1) + ADP + H(+) [RHEA:18189]
Other members. Genes: glgC_2 (CA85_20780, A0A5C5XX05), glgB_2 (CA85_05030, A0A5C5YK24), glgB_3 (CA85_05470, A0A5C5YKB1)
